MapMan bin: Multi-process regulation > phosphatidylinositol and inositol phosphate system > biosynthesis > inositol phosphate kinase activities > inositol polyphosphate multikinase (IPK2)
Species: Arabidopsis thaliana
Database: MapMan bin assignment (PLAZA 5.0)
Identifier: 27.5.1.5.2
Parent bin: Multi-process regulation > phosphatidylinositol and inositol phosphate system > biosynthesis > inositol phosphate kinase activities

Genes assigned to this bin (2):
- IPK2a (inositol polyphosphate kinase 2 alpha)
- IPK2BETA (inositol polyphosphate kinase 2 beta)
